Ubiquinone and other terpenoid-quinone biosynthesis - Nitrosarchaeum sp. AC2
KEGG pathway nic00130
Organism: Nitrosarchaeum sp. AC2 (Prokaryotes > Archaea > Nitrososphaerota > Nitrosarchaeum)
Genes are placed on KEGG's reference pathway by orthology. The organism may not use every step.
Class: Metabolism > Metabolism of cofactors and vitamins

Reactions
- 2-Methoxy-6-all-trans-polyprenyl-1,4-benzoquinol => 5-Methoxy-2-methyl-3-(all-trans-polyprenyl)benzene-1,4-diol. S-Adenosyl-L-methionine + 2-Methoxy-6-all-trans-polyprenyl-1,4-benzoquinol <=> S-Adenosyl-L-homocysteine + 5-Methoxy-2-methyl-3-(all-trans-polyprenyl)benzene-1,4-diol (R09737, EC 2.1.1.201). Catalysed by demethylmenaquinone methyltransferase / 2-methoxy-6-polyprenyl-1,4-benzoquinol methylase: DSQ20_08010.
- 1,4-Dihydroxy-2-naphthoate + all-trans-Polyprenyl diphosphate => Demethylmenaquinol. all-trans-Polyprenyl diphosphate + 1,4-Dihydroxy-2-naphthoate <=> Demethylmenaquinol + Diphosphate + CO2 (R10757, EC 2.5.1.74). Catalysed by 1,4-dihydroxy-2-naphthoate polyprenyltransferase: DSQ20_03950.
- Demethylmenaquinol => Menaquinol. Demethylmenaquinol + S-Adenosyl-L-methionine <=> Menaquinol + S-Adenosyl-L-homocysteine (R09736, EC 2.1.1.163). Catalysed by demethylmenaquinone methyltransferase / 2-methoxy-6-polyprenyl-1,4-benzoquinol methylase: DSQ20_08010.
- 4-Hydroxy-3-polyprenylbenzoate => 2-Polyprenylphenol. 2-Polyprenylphenol + CO2 <=> 4-Hydroxy-3-polyprenylbenzoate (R04985, EC 4.1.1.98). Catalysed by flavin prenyltransferase: DSQ20_05295.
- 3-[(1-Carboxyvinyl)oxy]benzoate => 6-Amino-6-deoxyfutalosine. S-Adenosyl-L-methionine + 3-[(1-Carboxyvinyl)oxy]benzoate + H2O <=> 6-Amino-6-deoxyfutalosine + L-Methionine + HCO3- (R10667, EC 2.5.1.120). Catalysed by aminodeoxyfutalosine synthase: DSQ20_05550.
- Dehypoxanthine futalosine => Cyclic dehypoxanthine futalosine. Dehypoxanthine futalosine + S-Adenosyl-L-methionine <=> Cyclic dehypoxanthine futalosine + 5'-Deoxyadenosine + L-Methionine (R08588, EC 1.21.98.1). Catalysed by cyclic dehypoxanthinyl futalosine synthase: DSQ20_03080.
- 2-Polyprenyl-6-methoxy-1,4-benzoquinone + S-Adenosyl-L-methionine <=> 2-Polyprenyl-3-methyl-6-methoxy-1,4-benzoquinone + S-Adenosyl-L-homocysteine (R08774). Catalysed by demethylmenaquinone methyltransferase / 2-methoxy-6-polyprenyl-1,4-benzoquinol methylase: DSQ20_08010.
